# Carbohydrate metabolism > trehalose metabolism

Organism: Manihot esculenta
Source: MapMan bin assignment (MapMan store resource 540)

Carbohydrate metabolism > trehalose metabolism > trehalose-6-phosphate synthase (4):
LOC110611765 LOC110602161 LOC110605024 LOC110601116

Carbohydrate metabolism > trehalose metabolism > trehalose-6-phosphate phosphatase (7):
- LOC110616848 (trehalose-phosphate phosphatase A)
- LOC110600460 (trehalose-phosphate phosphatase A)
- LOC110629586 (probable trehalose-phosphate phosphatase J)
- LOC110628116 (probable trehalose-phosphate phosphatase F)
- LOC110618113 (probable trehalose-phosphate phosphatase C)
- LOC110627838 (probable trehalose-phosphate phosphatase J)
- LOC110606388 (probable trehalose-phosphate phosphatase D)

Carbohydrate metabolism > trehalose metabolism > trehalase (2):
LOC110605391, LOC110627162

Identifier: 3.3
Parent bin: Carbohydrate metabolism
Child terms with annotated genes: Carbohydrate metabolism > trehalose metabolism > trehalose-6-phosphate synthase (4); Carbohydrate metabolism > trehalose metabolism > trehalose-6-phosphate phosphatase (7); Carbohydrate metabolism > trehalose metabolism > trehalase (2)
